Pathway: Nicotinate and nicotinamide metabolism - Dyella telluris
KEGG pathway dtl00760
Organism: Dyella telluris (Prokaryotes > Bacteria > other Gammaproteobacteria > Dyella)
Genes are placed on KEGG's reference pathway by orthology. The organism may not use every step.
Class: Metabolism > Metabolism of cofactors and vitamins

NAD biosynthesis, aspartate => quinolinate => NAD (module M00115, partly present):
1) L-Aspartate => Iminoaspartate. Reaction R00481 or R07410 or R07407. No gene is listed for this step.
2) Iminoaspartate => Quinolinate. Reaction R04292. No gene is listed for this step.
3) Quinolinate => Nicotinate D-ribonucleotide. Nicotinate D-ribonucleotide + Diphosphate + CO2 <=> Quinolinate + 5-Phospho-alpha-D-ribose 1-diphosphate (R03348, EC 2.4.2.19). Catalysed by nicotinate-nucleotide pyrophosphorylase (carboxylating): nadC (H8F01_14930).
4) Nicotinate D-ribonucleotide <=> Deamino-NAD+. ATP + Nicotinate D-ribonucleotide <=> Diphosphate + Deamino-NAD+ (R03005, EC 2.7.7.18). Catalysed by nicotinate-nucleotide adenylyltransferase: nadD (H8F01_15595).
5) Deamino-NAD+ => NAD+. ATP + Deamino-NAD+ + L-Glutamine + H2O <=> AMP + Diphosphate + NAD+ + L-Glutamate (R00257, EC 6.3.5.1). Catalysed by NAD+ synthase (glutamine-hydrolysing): H8F01_13610.

Further reactions:
Nicotinate D-ribonucleotide <=> Nicotinate. Nicotinate D-ribonucleotide + Diphosphate + ADP + Orthophosphate <=> Nicotinate + 5-Phospho-alpha-D-ribose 1-diphosphate + ATP + H2O + H+ (R01724, EC 6.3.4.21). Catalysed by nicotinate phosphoribosyltransferase: pncB (H8F01_04240).
Nicotinate D-ribonucleotide => Nicotinate D-ribonucleoside. Nicotinate D-ribonucleotide + H2O <=> Nicotinate D-ribonucleoside + Orthophosphate (R03346, EC 3.1.3.5). Catalysed by 5'-nucleotidase: H8F01_16895; 5'/3'-nucleotidase: surE (H8F01_00985).
Deamino-NAD+ => Nicotinate D-ribonucleotide. Deamino-NAD+ + H2O <=> AMP + Nicotinate D-ribonucleotide (R03004, EC 3.6.1.22, 3.6.1.9). Catalysed by NAD+ diphosphatase: nudC (H8F01_09415); nucleoside triphosphate diphosphatase: mazG (H8F01_14600).
Nicotinamide => Nicotinate. Nicotinamide + H2O <=> Nicotinate + Ammonia (R01268, EC 3.5.1.19). Catalysed by nicotinamidase/pyrazinamidase: pncA (H8F01_06815).
NAD+ => Nicotinamide D-ribonucleotide. NAD+ + H2O <=> AMP + Nicotinamide D-ribonucleotide (R00103, EC 3.6.1.22, 3.6.1.9). Catalysed by NAD+ diphosphatase: nudC; nucleoside triphosphate diphosphatase: mazG.
Nicotinamide D-ribonucleotide <=> NAD+. ATP + Nicotinamide D-ribonucleotide <=> Diphosphate + NAD+ (R00137, EC 2.7.7.18). Catalysed by nicotinate-nucleotide adenylyltransferase: nadD.
NAD+ => NADP+. ATP + NAD+ <=> ADP + NADP+ (R00104, EC 2.7.1.23). Catalysed by NAD+ kinase: H8F01_16890.
NAD+ <=> NADP+. NADPH + NAD+ + H+ <=> NADP+ + NADH + H+ (R13176, EC 7.1.1.1). Catalysed by proton-translocating NAD(P)+ transhydrogenase subunit alpha: H8F01_05155, H8F01_05175; proton-translocating NAD(P)+ transhydrogenase subunit beta: H8F01_05150.
Nicotinamide D-ribonucleotide => Nicotinate D-ribonucleotide. Nicotinamide D-ribonucleotide + H2O <=> Nicotinate D-ribonucleotide + Ammonia (R02322, EC 3.5.1.42). Catalysed by nicotinamide-nucleotide amidase: H8F01_04035.
Nicotinamide D-ribonucleotide => Nicotinamide-beta-riboside. Nicotinamide D-ribonucleotide + H2O <=> Nicotinamide-beta-riboside + Orthophosphate (R02323, EC 3.1.3.5). Catalysed by 5'-nucleotidase: H8F01_16895; 5'/3'-nucleotidase: surE.
